# Protein homeostasis > ubiquitin-proteasome system > 26S proteasome > regulation > regulatory protein (PTRE1)

Organism: Sequoiadendron giganteum
Source: MapMan bin assignment (PLAZA 5.0)

Genes assigned to this bin (2):
- SEGI_10222
- SEGI_17127

Identifier: 19.2.5.3.1
Parent bin: Protein homeostasis > ubiquitin-proteasome system > 26S proteasome > regulation
